Phytohormone action > gibberellin
Gossypium hirsutum, MapMan bin assignment (PLAZA 5.0)

Identifier: 11.6
Parent bin: Phytohormone action
Child terms with annotated genes: Phytohormone action > gibberellin > biosynthesis (41); Phytohormone action > gibberellin > perception and signal transduction (34); Phytohormone action > gibberellin > modification and degradation (42); Phytohormone action > gibberellin > transport (5)

Phytohormone action > gibberellin > biosynthesis (41):
Gohir.A01G100300, Gohir.A05G199066, Gohir.A05G239400, Gohir.A06G015200, Gohir.A06G157500, Gohir.A06G187700, Gohir.A07G038400, Gohir.A07G040300, Gohir.A07G144800, Gohir.A07G144900, Gohir.A08G066500, Gohir.A08G158350, Gohir.A08G158400, Gohir.A08G240300, Gohir.A09G004600, Gohir.A09G052000, Gohir.A09G179200, Gohir.A09G198700, Gohir.A10G078600, Gohir.A11G123300, Gohir.A13G011700, Gohir.D01G085000, Gohir.D05G201760, Gohir.D05G241000, Gohir.D06G013300,
Gohir.D06G163800, Gohir.D06G196700, Gohir.D07G042500, Gohir.D07G044400, Gohir.D07G150900, Gohir.D08G075200, Gohir.D08G178700, Gohir.D08G178900, Gohir.D08G260900, Gohir.D09G004100, Gohir.D09G044300, Gohir.D09G174550, Gohir.D09G192964, Gohir.D10G072900, Gohir.D11G087480, Gohir.D11G128500

Phytohormone action > gibberellin > perception and signal transduction (34):
- Gohir.A01G150200
- Gohir.A05G020400
- Gohir.A05G262600
- Gohir.A06G022200
- Gohir.A06G059100
- Gohir.A07G078700
- Gohir.A07G191100
- Gohir.A07G191200
- Gohir.A08G184432
- Gohir.A08G212900
- Gohir.A09G037800
- Gohir.A11G119000
- Gohir.A11G121900
- Gohir.A11G260500
- Gohir.A12G007600
- Gohir.A13G172400
- Gohir.A13G172500
- Gohir.D01G143500
- Gohir.D05G021500
- Gohir.D05G264800
- Gohir.D06G019600
- Gohir.D06G057300
- Gohir.D07G083800
- Gohir.D07G092300
- Gohir.D07G197500
- Gohir.D07G197600
- Gohir.D08G202900
- Gohir.D08G229900
- Gohir.D09G038800
- Gohir.D11G123900
- Gohir.D11G127100
- Gohir.D12G007000
- Gohir.D13G178200
- Gohir.D13G178300

Phytohormone action > gibberellin > modification and degradation (42):
Gohir.A01G035900, Gohir.A01G041933, Gohir.A04G068700, Gohir.A05G063300, Gohir.A05G097500, Gohir.A05G395000, Gohir.A05G405000, Gohir.A06G137600, Gohir.A06G196900, Gohir.A07G129800, Gohir.A07G181500, Gohir.A08G040100, Gohir.A09G077550, Gohir.A09G143600, Gohir.A09G241600, Gohir.A10G040701, Gohir.A10G040751, Gohir.A10G198966, Gohir.A12G098300, Gohir.A12G123001, Gohir.A13G016250, Gohir.A13G152000, Gohir.D01G023583, Gohir.D01G029800, Gohir.D04G010600,
Gohir.D04G020000, Gohir.D04G107300, Gohir.D05G065900, Gohir.D05G097600, Gohir.D06G142800, Gohir.D06G204400, Gohir.D07G134100, Gohir.D07G187900, Gohir.D08G050200, Gohir.D09G077700, Gohir.D09G139700, Gohir.D09G242300, Gohir.D10G041500, Gohir.D10G205700, Gohir.D12G101500, Gohir.D12G126600, Gohir.D13G156300

Phytohormone action > gibberellin > transport (5):
Gohir.D13G067600 Gohir.A03G100400 Gohir.D02G115200 Gohir.A13G054300 Gohir.A03G100500
